A KEGG organism pathway
Organism: Pseudomonas qingdaonensis (Prokaryotes > Bacteria > other Gammaproteobacteria > Pseudomonas)
The steps and any description are KEGG's general ones. This genome's genes are matched to them by orthology.
Only part of this genome's gene assignments is listed here.

## Reaction sequence 1
(1) L-Glutamate => N-Acetyl-L-glutamate. Acetyl-CoA + L-Glutamate <=> CoA + N-Acetyl-L-glutamate (R00259, EC 2.3.1.1). Catalysed by glutamate N-acetyltransferase / amino-acid N-acetyltransferase: argJ (KH389_21960); amino-acid N-acetyltransferase: argA (KH389_25795).
(2) N-Acetyl-L-glutamate => N-Acetyl-L-glutamate 5-phosphate. ATP + N-Acetyl-L-glutamate <=> ADP + N-Acetyl-L-glutamate 5-phosphate (R02649, EC 2.7.2.8). Catalysed by acetylglutamate kinase: argB (KH389_26540).
(3) N-Acetyl-L-glutamate 5-phosphate => N-Acetyl-L-glutamate 5-semialdehyde. N-Acetyl-L-glutamate 5-semialdehyde + Orthophosphate + NADP+ <=> N-Acetyl-L-glutamate 5-phosphate + NADPH + H+ (R03443, EC 1.2.1.38). Catalysed by N-acetyl-gamma-glutamyl-phosphate reductase: argC (KH389_14545), argC (KH389_24450).
(4) N-Acetyl-L-glutamate 5-semialdehyde => N-Acetylornithine. N-Acetylornithine + 2-Oxoglutarate <=> N-Acetyl-L-glutamate 5-semialdehyde + L-Glutamate (R02283, EC 2.6.1.11). Catalysed by acetylornithine/N-succinyldiaminopimelate aminotransferase: KH389_24800.
(5) N-Acetylornithine => L-Ornithine. N-Acetylornithine + H2O <=> Acetate + L-Ornithine (R00669, EC 3.5.1.16). Catalysed by acetylornithine deacetylase: argE (KH389_13105), argE (KH389_25800). Alternatively: N-Acetylornithine + L-Glutamate <=> L-Ornithine + N-Acetyl-L-glutamate (R02282, EC 2.3.1.35). Catalysed by glutamate N-acetyltransferase / amino-acid N-acetyltransferase: argJ.

## Reaction sequence 2
(1) Carbamoyl phosphate + L-Ornithine => L-Citrulline. Carbamoyl phosphate + L-Ornithine <=> Orthophosphate + L-Citrulline (R01398, EC 2.1.3.3). Catalysed by ornithine carbamoyltransferase: KH389_05225, argF (KH389_21000).
(2) L-Citrulline + L-Aspartate => N-(L-Arginino)succinate. ATP + L-Citrulline + L-Aspartate <=> AMP + Diphosphate + N-(L-Arginino)succinate (R01954, EC 6.3.4.5). Catalysed by argininosuccinate synthase: KH389_20955.
(3) N-(L-Arginino)succinate => L-Arginine + Fumarate. N-(L-Arginino)succinate <=> Fumarate + L-Arginine (R01086, EC 4.3.2.1). Catalysed by argininosuccinate lyase: argH (KH389_26100).

## Reaction sequence 3 (genes listed for only part of it)
(1) Ammonia => L-Glutamine. ATP + L-Glutamate + Ammonia <=> ADP + Orthophosphate + L-Glutamine (R00253, EC 6.3.1.2). Catalysed by glutamine synthetase: glnA (KH389_01680), KH389_07725, KH389_08230, KH389_16705, KH389_25785, KH389_25790, KH389_26585.
(2) L-Glutamine => Carbamoyl phosphate. 2 ATP + L-Glutamine + HCO3- + H2O <=> 2 ADP + Orthophosphate + L-Glutamate + Carbamoyl phosphate (R00575, EC 6.3.5.5). Catalysed by carbamoyl-phosphate synthase large subunit: KH389_01250, carB (KH389_23210); carbamoyl-phosphate synthase small subunit: carA (KH389_23215).
(3) Carbamoyl phosphate => L-Citrulline. Reaction R01398 (KH389_05225, argF), as in step 1 of reaction sequence 2.
(4) L-Citrulline => N-(L-Arginino)succinate. Reaction R01954 (KH389_20955), as in step 2 of reaction sequence 2.
(5) N-(L-Arginino)succinate => L-Arginine. Reaction R01086 (argH), as in step 3 of reaction sequence 2.
(6) L-Arginine => CO2 + Ammonia. Reaction R13308.

## Further reactions
N-Acetyl-L-citrulline => L-Citrulline. N-Acetyl-L-citrulline + H2O <=> Acetate + L-Citrulline (R09107, EC 3.5.1.16). Catalysed by acetylornithine deacetylase: argE.
L-Glutamate <=> Ammonia. L-Glutamate + NAD+ + H2O <=> 2-Oxoglutarate + Ammonia + NADH + H+ (R00243, EC 1.4.1.2). Catalysed by glutamate dehydrogenase: KH389_18830.
Ammonia <=> Carbamoyl phosphate. ATP + Ammonia + HCO3- <=> ADP + Carbamoyl phosphate + H2O (R00150, EC 2.7.2.2). Catalysed by carbamate kinase: arcC (KH389_05220).
L-Glutamate <=> Ammonia. L-Glutamate + NADP+ + H2O <=> 2-Oxoglutarate + Ammonia + NADPH + H+ (R00248, EC 1.4.1.4). Catalysed by glutamate dehydrogenase (NADP+): gdhA (KH389_03650).
L-Arginine <=> L-Citrulline. L-Arginine + H2O <=> L-Citrulline + Ammonia (R00552, EC 3.5.3.6). Catalysed by arginine deiminase: arcA (KH389_05230).
L-Glutamine => Ammonia. L-Glutamine + H2O <=> L-Glutamate + Ammonia (R00256, EC 3.5.1.38, 6.3.5.5). Catalysed by carbamoyl-phosphate synthase large subunit: KH389_01250, carB; carbamoyl-phosphate synthase small subunit: carA; glutamin-(asparagin-)ase: KH389_17985.
Urea => Ammonia + HCO3-. Urea + 2 H2O <=> HCO3- + 2 Ammonia (R13420, EC 3.5.1.5). Catalysed by urease subunit alpha: ureC (KH389_12325); urease subunit beta: KH389_12320; urease subunit gamma: KH389_12315.
2-Oxoglutarate => L-Glutamate. L-Alanine + 2-Oxoglutarate <=> Pyruvate + L-Glutamate (R00258, EC 2.6.1.2). Catalysed by alanine-synthesizing transaminase: KH389_19480.
2-Oxoglutarate => L-Glutamate. L-Aspartate + 2-Oxoglutarate <=> Oxaloacetate + L-Glutamate (R00355, EC 2.6.1.1). Catalysed by aspartate aminotransferase: KH389_11290; aspartate aminotransferase: KH389_08015.

The pathway described above: Arginine biosynthesis - Pseudomonas qingdaonensis
KEGG pathway pqi00220
Class: Metabolism > Amino acid metabolism

## Modules complete in this genome
Ornithine biosynthesis, glutamate => ornithine (M00028)
Arginine biosynthesis, ornithine => arginine (M00844)
